Organism: Manihot esculenta
Source: MapMan bin assignment (MapMan store resource 540)

Genes assigned to this bin (9):
- LOC110602661 (dual specificity protein phosphatase 1)
- LOC110610628 (dual specificity protein phosphatase 1)
- LOC110617230 (dual specificity protein phosphatase PHS1)
- LOC110618641 (protein-tyrosine-phosphatase MKP1)
- LOC110623524 (dual specificity protein phosphatase 12)
- LOC110624793 (protein-tyrosine-phosphatase MKP1)
- LOC110628151 (protein-tyrosine-phosphatase MKP1)
- LOC110628828 (protein-tyrosine-phosphatase IBR5)
- LOC110630331 (protein-tyrosine-phosphatase IBR5)

MapMan bin: Protein modification > phosphorylation > protein dual-specifity phosphatase families > MAP-kinase phosphatase
Identifier: 18.4.27.1
Parent bin: Protein modification > phosphorylation > protein dual-specifity phosphatase families
